Phospholipid metabolism in Ligilactobacillus hayakitensis DSM 18933 = JCM 14209

Class: Lipid metabolism. Proteins placed by automatic annotation (unreviewed entries).

Member: phosphate acyltransferase (EC 2.3.1.274). Genes: plsX (FC40_GL000655, A0A0R1WUU5)
  a fatty acyl-[ACP] + phosphate = an acyl phosphate + holo-[ACP] [RHEA:42292]
